Organism: Gossypium darwinii. Proteins placed by automatic annotation (unreviewed entries).

Member: 15-cis-phytoene desaturase (EC 1.3.5.5). Genes: ES288_D10G157800v1 (A0A5D2AZ45), ES288_A10G157600v1 (A0A5D2EZR2)
  2 a plastoquinone + 15-cis-phytoene = 9,9',15-tri-cis-zeta-carotene + 2 a plastoquinol [RHEA:30287]
Member: 9,9'-di-cis-zeta-carotene desaturase (EC 1.3.5.6). Genes: ES288_D13G214200v1 (A0A5D2A180), ES288_D11G305100v1 (A0A5D2AR64), ES288_A13G202800v1 (A0A5D2E1H2), ES288_A11G298200v1 (A0A5D2ERC5)
  9,9'-di-cis-zeta-carotene + 2 a quinone = 7,7',9,9'-tetra-cis-lycopene + 2 a quinol [RHEA:30955]
Member: prolycopene isomerase (EC 5.2.1.13). Genes: ES288_D01G159700v1 (A0A5D2DQA4), ES288_A01G151600v1 (A0A5D2HN93)
  7,7',9,9'-tetra-cis-lycopene = all-trans-lycopene [RHEA:30971]

Pathway: lycopene biosynthesis (carotenoid biosynthesis) in Gossypium darwinii.
